Organism: Anthoceros agrestis
Source: MapMan bin assignment (PLAZA 5.0)

Subunit alpha (1):
AagrBONN_evm.TU.Sc2ySwM_228.3629

Subunit beta (1):
AagrBONN_evm.TU.Sc2ySwM_228.4053

MapMan bin: Cellular respiration > oxidative phosphorylation > cytochrome c reductase complex > peptidase component MPP heterodimer
Identifier: 2.4.3.3
Parent bin: Cellular respiration > oxidative phosphorylation > cytochrome c reductase complex
Child terms with annotated genes: Cellular respiration > oxidative phosphorylation > cytochrome c reductase complex > peptidase component MPP heterodimer > subunit alpha (1); Cellular respiration > oxidative phosphorylation > cytochrome c reductase complex > peptidase component MPP heterodimer > subunit beta (1)
